Hydrogen sulfide biosynthesis in Pelagimonas varians

Class: Sulfur metabolism. Proteins placed by automatic annotation (unreviewed entries).

Sub-pathway: sulfite from sulfate
Step 1 of 3: sulfate adenylyltransferase (EC 2.7.7.4); adenylyl-sulfate kinase (EC 2.7.1.25). Genes: sat (PEV8663_01894, A0A238KAI0)
  sulfate + ATP + H(+) = adenosine 5'-phosphosulfate + diphosphate [RHEA:18133]
  adenosine 5'-phosphosulfate + ATP = 3'-phosphoadenylyl sulfate + ADP + H(+) [RHEA:24152]
